UDP-alpha-D-glucuronate biosynthesis in Algoriphagus kandeliae

Class: Nucleotide-sugar biosynthesis. Proteins placed by automatic annotation (unreviewed entries).

Sub-pathway: UDP-alpha-D-glucuronate from UDP-alpha-D-glucose
Step 1 of 1: UDP-glucose 6-dehydrogenase (EC 1.1.1.22). Genes: E4S40_00615 (A0A4Y9QXL5)
  UDP-alpha-D-glucose + 2 NAD(+) + H2O = UDP-alpha-D-glucuronate + 2 NADH + 3 H(+) [RHEA:23596]
